Transport, Outer Membrane in Domibacillus indicus SD 111
Subsystem of EMBL GEMs Domibacillus indicus SD 111, a genome-scale metabolic model of Domibacillus indicus SD 111. It holds 13 reactions and 2 genes.
The model file names no subsystems; reactions are grouped by the subsystem or pathway that their identifiers have in BiGG, VMH, KEGG or MetaCyc, so a group may be only a fragment of its pathway.

- 2-Dehydro-D-gluconate [extracellular space] <-> 2-Dehydro-D-gluconate [periplasm]. Ketogluconate transport via diffusion  extracellular to periplasm, no gene assigned.
- 3-Methylbutanoic acid [extracellular space] <-> 3-Methylbutanoic acid [periplasm]. 3-methylbutanoic acid transport via diffusion (extracellular to periplasm), encoded by WP_046174796.1.
- 4-Hydroxybenzaldehyde [extracellular space] <-> 4-Hydroxybenzaldehyde [periplasm]. 4-hydroxybenzaldehyde transport via diffusion (extracellular to periplasm), encoded by WP_046174796.1.
- 4-Hydroxybenzoate [extracellular space] <-> 4-Hydroxybenzoate [periplasm]. 4-Hydroxybenzoate transport (extracellular), encoded by WP_046174796.1.
- Adenosine [extracellular space] <-> Adenosine [periplasm]. Adenosine transport via diffusion (extracellular to periplasm), no gene assigned.
- Butanol [extracellular space] <-> Butanol [periplasm]. Butanol transport via diffusion (extracellular to periplasm), encoded by WP_046174796.1.
- Benzyl alcohol [periplasm] <-> Benzyl alcohol [extracellular space]. Benzyl alcohol transport via diffusion (extraorganism to periplasm), encoded by WP_046174796.1.
- Benzoate [extracellular space] <-> Benzoate [periplasm]. Benzoate transport via diffusion (extracellular to periplasm), encoded by WP_046174796.1.
- Guanine [extracellular space] <-> Guanine [periplasm]. Guanine transport via diffusion (extracellular to periplasm), encoded by WP_046174796.1.
- 4-Hydroxyphenylacetate [extracellular space] <-> 4-Hydroxyphenylacetate [periplasm]. 4-hydroxyphenylacetate transport via diffusion (extracellular to periplasm), encoded by WP_046174307.1.
- Protoheme [periplasm] -> Protoheme [extracellular space]. Protoheme transport irreversible out via diffusion (periplasm to extracellular), no gene assigned.
- Toluene [extracellular space] <-> Toluene [periplasm]. Toluene  outer membrane porin transport, encoded by WP_046174796.1.
- Uridine [extracellular space] <-> Uridine [periplasm]. Uridine transport via diffusion (extracellular to periplasm), no gene assigned.

Genes: WP_046174796.1, WP_046174307.1